Poly-(R)-3-hydroxybutanoate biosynthesis in Thiohalocapsa marina

Class: Biopolymer metabolism. Proteins placed by automatic annotation (unreviewed entries).

Other members. Genes: phaE (F2Q65_06770, A0A5M8FRG1), F2Q65_06775 (A0A5M8FSV1)
